Vasopressin-like receptors

Organism: Canis familiaris
Source: Reactome R-CFA-388479

Inferred computationally, by protein orthology, from the curated human pathway; names of forms and residue numbers follow that pathway's proteins.

References, PMID: 11274341, 8719042, 8734452

Part of: Peptide ligand-binding receptors

Steps (the source gives no order):

Step 1: AVPR1A,B,2 bind atosiban
Reaction: atosiban (2213) [extracellular region] + AVPR1A,B, 2 [plasma membrane] → AVPR1A,B,2:atosiban [plasma membrane]
Where:
  AVPR1A,B, 2 = any of AVPR1A, AVPR1B, AVPR2
  AVPR1A,B,2:atosiban = complex of atosiban (2213), AVPR1A,B, 2
References, PMID: 20463780, 7802081, 4061066, 30962532

Step 2: AVP(20-28) binds AVPR2
Reaction: AVP(20-28) [extracellular region] + AVPR2 [plasma membrane] → AVPR2:AVP(20-28) [plasma membrane]
Where:
  AVPR2:AVP(20-28) = complex of AVP(20-28), AVPR2
References, PMID: 2991279, 1534149, 4065330

Step 3: AVPR1A,B bind desmopressin
Reaction: dDAVP (2182) [extracellular region] + AVPR1A,B [plasma membrane] → AVPR1A,1B:desmopressin [plasma membrane]
Where:
  AVPR1A,B = any of AVPR1A, AVPR1B
  AVPR1A,1B:desmopressin = complex of dDAVP (2182), AVPR1A,B
References, PMID: 12446593, 9264324

Step 4: AVPR2 bind desmopressin
Reaction: dDAVP (2182) [extracellular region] + AVPR2 [plasma membrane] → AVPR2:desmopressin [plasma membrane]
Where:
  AVPR2:desmopressin = complex of dDAVP (2182), AVPR2
References, PMID: 6401806, 16333859, 2115785

Step 5: AVPR1A,2 bind AVPR antagonists
Reaction: AVPR antagonists [extracellular region] + AVPR1A,2 [plasma membrane] → AVPR1A,2:AVPR antagonists [plasma membrane]
Where:
  AVPR antagonists = any of YM087, tolvaptan, mozavaptan, satavaptan, lixivaptan
  YM087 = conivaptan [Guide to Pharmacology:2203]
  tolvaptan = tolvaptan [Guide to Pharmacology:2226]
  mozavaptan = mozavaptan [Guide to Pharmacology:2197]
  satavaptan = satavaptan [Guide to Pharmacology:2199]
  lixivaptan = lixivaptan [Guide to Pharmacology:2238]
  AVPR1A,2 = any of AVPR1A, AVPR2
  AVPR1A,2:AVPR antagonists = complex of AVPR antagonists, AVPR1A,2
References, PMID: 20973922, 16672911, 17699341, 30303493, 9884074, 17105757, 9651149, 24766294, 18508290, 15327388, 9459574

Step 6: AVP(20-28) binds AVPR1A,B
Reaction: AVPR1A,B [plasma membrane] + AVP(20-28) [extracellular region] → AVPR1A,B:AVP(20-28) [plasma membrane]
Where:
  AVPR1A,B:AVP(20-28) = complex of AVPR1A,B, AVP(20-28)
References, PMID: 2991279, 4065330, 8106369, 7929452
Leads on, in another pathway, to: Liganded Gq-activating GPCRs bind inactive heterotrimeric Gq (in G alpha (q) signalling events)

Step 7: Oxytocin receptor bind oxytocin
Reaction: OXT(20-28) [extracellular region] + OXTR [plasma membrane] → OXTR:OXT(20-28) [plasma membrane]
Where:
  OXTR:OXT(20-28) = complex of OXT(20-28), OXTR
References, PMID: 2991279, 4065330, 1313946

Members (8): 2182, 2213, AVP, AVPR1A, AVPR1B, AVPR2, OXT, OXTR